Isomerases: intramolecular oxidoreductases (EC 5.3) in the metabolic network rhea_NEIMB of Neisseria meningitidis serogroup B (strain ATCC BAA-335 / MC58)

- phosphoribosylanthranilate isomerase: 1-(2-carboxyphenylamino)-1-deoxy-D-ribulose 5-phosphate <=> N-(5-phospho-beta-D-ribosyl)anthranilate [generic compartment 1]. Genes: NMB0688. EC 5.3.1.24
- 1-(5-phosphoribosyl)-5-[(5-phosphoribosylamino)methylideneamino]imidazole-4-carboxamide isomerase: 1-(5-phospho-beta-D-ribosyl)-5-[(5-phospho-beta-D-ribosylamino)methylideneamino]imidazole-4-carboxamide <=> 5-[(5-phospho-1-deoxy-D-ribulos-1-ylimino)methylamino]-1-(5-phospho-beta-D-ribosyl)imidazole-4-carboxamide [generic compartment 1]. Genes: NMB0629. EC 5.3.1.16
- D-sedoheptulose-7-phosphate isomerase: D-glycero-alpha-D-manno-heptose 7-phosphate + D-glycero-beta-D-manno-heptose 7-phosphate <=> 2 D-sedoheptulose 7-phosphate [generic compartment 1]. Genes: NMB2090. EC 5.3.1.28
- glucose-6-phosphate isomerase: alpha-D-glucose 6-phosphate <=> beta-D-fructose 6-phosphate [generic compartment 1]. Genes: NMB1388 or NMB0334. EC 5.3.1.9
- ribose-5-phosphate isomerase: aldehydo-D-ribose 5-phosphate <=> D-ribulose 5-phosphate [generic compartment 1]. Genes: NMB1511. EC 5.3.1.6
- triose-phosphate isomerase: D-glyceraldehyde 3-phosphate <=> dihydroxyacetone phosphate [generic compartment 1]. Genes: NMB1887. EC 5.3.1.1
